# Glycoside Hydrolase family GH108

CAZy family.
Mechanism: Unknown e
3D Structure Status: lysozyme fold
Catalytic Nucleophile/Base: Not known
Catalytic Proton Donor: Glu
Note: Created after Emina A. Stojkoviae and Lucia B. Rothman-Denes (2007) J. Mol. Biol. 366:406-419. PMID:17174325

Activities (name, then the residues and bonds around the reacting bond, then the reactant):
EC 3.2.1.17: peptidoglycan endo-b-1,4-N-acetylmuramidase bDGlcpNAc 1,4 bDMurpNAc 1,4 bDGlcpNAc 1,4 bDMurpNAc H2O
Characterized enzymes:
autolysin (SagA; BaSagA; BruAb1_0990), EC 3.2.1.17 - Brucella abortus bv. 1 str. 9-941; GenBank AAX74341.1; UniProt Q57DE3; PDB 7DNP
N-acetylmuramidase / murein hydrolase (Gp61; ORF61), EC 3.2.1.17 - Enquatrovirus N4; GenBank ABK54422.1; UniProt A0MZE3